16bestgem Desmarestia herbacea MALE: sphingolipid biosynthesis (yeast)
Organism: Desmarestia herbacea
5 reactions and 9 genes.

- stearoyl-CoA + L-serine + H+ => C20 3-dehydrosphinganine + CO2 + coenzyme A in the cytosol. RXN-20396, encoded by (D_herbacea_M_contig42_10584_1) or (D_herbacea_M_contig2_4876_1) or (D_herbacea_M_contig836_15273_1 and D_herbacea_M_contig7_14151_1 and D_herbacea_M_contig871_15497_1).
- C20 3-dehydrosphinganine + NADPH + H+ => C20 sphinganine + NADP+ in the cytosol. RXN-12642, encoded by (D_herbacea_M_contig170_3859_1) or (D_herbacea_M_contig51_12114_1).
- a 1-phosphatidyl-1D-myo-inositol + a very-long-chain (2'R)-2'-hydroxy-phytoceramide => a 1,2-diacyl-sn-glycerol + (4R)-4-hydroxy-N-[(2R)-2-hydroxy-very-long-chain-acyl]-1-O-[(1D-myo-inositol-1-O-yl)hydroxyphosphoryl]sphinganine in the cytosol. inositol phosphoceramide synthase, encoded by D_herbacea_M_contig85_15346_1 and D_herbacea_M_contig47_11348_1.
- palmitoyl-CoA + L-serine + H+ => 3-dehydrosphinganine + CO2 + coenzyme A in the cytosol. Palmitoyl-CoA:L-serine C-palmitoyltransferase (decarboxylating), encoded by (D_herbacea_M_contig2_4876_1) or (D_herbacea_M_contig42_10584_1) or (D_herbacea_M_contig836_15273_1 and D_herbacea_M_contig7_14151_1 and D_herbacea_M_contig871_15497_1).
- 3-dehydrosphinganine + NADPH + H+ => sphinganine + NADP+ in the cytosol. Sphinganine:NADP+ 3-oxidoreductase, encoded by (D_herbacea_M_contig170_3859_1) or (D_herbacea_M_contig51_12114_1).

Genes: D_herbacea_M_contig170_3859_1, D_herbacea_M_contig51_12114_1, D_herbacea_M_contig42_10584_1, D_herbacea_M_contig2_4876_1, D_herbacea_M_contig836_15273_1, D_herbacea_M_contig7_14151_1, D_herbacea_M_contig871_15497_1, D_herbacea_M_contig85_15346_1, D_herbacea_M_contig47_11348_1